Heme O biosynthesis in Priestia megaterium NBRC 15308 = ATCC 14581

Class: Porphyrin-containing compound metabolism. Proteins placed by automatic annotation (unreviewed entries).

Sub-pathway: heme O from protoheme
Step 1 of 1: heme o synthase (EC 2.5.1.141). Genes: cyoE (BG04_3665, A0A0B6AIK3), cyoE (BG04_4390, A0A0B6AZJ2)
  heme b + (2E,6E)-farnesyl diphosphate + H2O = Fe(II)-heme o + diphosphate [RHEA:28070]
